Organism: Terfezia boudieri ATCC MYA-4762. Proteins placed by automatic annotation (unreviewed entries).

Sub-pathway: D-glyceraldehyde 3-phosphate and acetaldehyde from 2-deoxy-alpha-D-ribose 1-phosphate
Step 2 of 2: deoxyribose-phosphate aldolase (EC 4.1.2.4). Genes: L211DRAFT_853147 (A0A3N4LCQ3)
  2-deoxy-D-ribose 5-phosphate = D-glyceraldehyde 3-phosphate + acetaldehyde [RHEA:12821]

Pathway: 2-deoxy-D-ribose 1-phosphate degradation (carbohydrate degradation) in Terfezia boudieri ATCC MYA-4762.
